A KEGG organism pathway
Organism: Patella vulgata (common limpet) (Eukaryotes > Animals > other Protostomes > Mollusks)
Genes are placed on KEGG's reference pathway by orthology. The organism may not use every step.
Only part of this genome's gene assignments is listed here.

## Reactions
- 2-Oxo-3-hydroxy-4-phosphobutanoate <=> O-Phospho-4-hydroxy-L-threonine. O-Phospho-4-hydroxy-L-threonine + 2-Oxoglutarate <=> 2-Oxo-3-hydroxy-4-phosphobutanoate + L-Glutamate (R05085, EC 2.6.1.52). Catalysed by phosphoserine aminotransferase: 126815467.
- Pyridoxine phosphate => Pyridoxal phosphate. Pyridoxine phosphate + Oxygen <=> Hydrogen peroxide + Pyridoxal phosphate (R00278, EC 1.4.3.5). Catalysed by pyridoxamine 5'-phosphate oxidase: 126818360.
- D-Ribose 5-phosphate + D-Glyceraldehyde 3-phosphate + L-Glutamine => Pyridoxal phosphate. D-Ribose 5-phosphate + D-Glyceraldehyde 3-phosphate + L-Glutamine <=> Pyridoxal phosphate + L-Glutamate + 3 H2O + Orthophosphate (R10089, EC 4.3.3.6). Catalysed by pyridoxal 5'-phosphate synthase pdxS subunit: 126825279; pyridoxal 5'-phosphate synthase pdxT subunit: 126825283.
- Pyridoxal => Pyridoxal phosphate. ATP + Pyridoxal <=> ADP + Pyridoxal phosphate (R00174, EC 2.7.1.35). Catalysed by pyridoxine kinase: 126811232.
- Pyridoxal phosphate => Pyridoxal. Pyridoxal phosphate + H2O <=> Pyridoxal + Orthophosphate (R00173, EC 3.1.3.74). Catalysed by pyridoxal phosphate phosphatase PHOSPHO2: 126807916.
- Pyridoxine <=> Pyridoxal. Pyridoxine + Oxygen <=> Pyridoxal + Hydrogen peroxide (R01711, EC 1.4.3.5). Catalysed by pyridoxamine 5'-phosphate oxidase: 126818360.
- Pyridoxine => Pyridoxine phosphate. ATP + Pyridoxine <=> ADP + Pyridoxine phosphate (R01909, EC 2.7.1.35). Catalysed by pyridoxine kinase: 126811232.
- Pyridoxine phosphate => Pyridoxine. Pyridoxine + Orthophosphate <=> Pyridoxine phosphate + H2O (R01911, EC 3.1.3.74). Catalysed by pyridoxal phosphate phosphatase PHOSPHO2: 126807916.
- Pyridoxamine phosphate => Pyridoxal phosphate. Pyridoxamine phosphate + H2O + Oxygen <=> Pyridoxal phosphate + Ammonia + Hydrogen peroxide (R00277, EC 1.4.3.5). Catalysed by pyridoxamine 5'-phosphate oxidase: 126818360.
- Pyridoxamine <=> Pyridoxal. Pyridoxamine + H2O + Oxygen <=> Pyridoxal + Ammonia + Hydrogen peroxide (R01710, EC 1.4.3.5). Catalysed by pyridoxamine 5'-phosphate oxidase: 126818360.
- Pyridoxamine => Pyridoxamine phosphate. ATP + Pyridoxamine <=> ADP + Pyridoxamine phosphate (R02493, EC 2.7.1.35). Catalysed by pyridoxine kinase: 126811232.
- Pyridoxamine phosphate => Pyridoxamine. Pyridoxamine + Orthophosphate <=> Pyridoxamine phosphate + H2O (R02494, EC 3.1.3.74). Catalysed by pyridoxal phosphate phosphatase PHOSPHO2: 126807916.

Name of this pathway: Vitamin B6 metabolism - Patella vulgata (common limpet)
KEGG pathway pvul00750
Class: Metabolism > Metabolism of cofactors and vitamins

## Modules complete in this genome
- Pyridoxal phosphate biosynthesis, R5P + glyceraldehyde-3P + glutamine => pyridoxal-P (M00916)
